Organism: Dioscorea dumetorum
Source: MapMan bin assignment (PLAZA 5.0)

Genes assigned to this bin (2):
- DDU287G0013
- DDU469G0411

MapMan bin: Coenzyme metabolism > prenylquinone biosynthesis > accessory protein activities > accessory protein (COQ4)
Identifier: 7.8.5.1
Parent bin: Coenzyme metabolism > prenylquinone biosynthesis > accessory protein activities
